Phagosome - Rhinolophus ferrumequinum (greater horseshoe bat)
KEGG pathway rfq04145
Organism: Rhinolophus ferrumequinum (greater horseshoe bat) (Eukaryotes > Animals > Mammals > Chiroptera)
The steps and any description are KEGG's general ones. This genome's genes are matched to them by orthology.
Class: Cellular Processes > Transport and catabolism

Interactions and regulation (reference wiring, genes placed by orthology)
* Key: -> activation, -| inhibition, => induced expression, =| repressed expression, --- binding, -+- dissociation, ..> indirect effect, -/- lost interaction, ... state change.
* the complex of EEA1 + RAB5A group (RAB5A, RAB5B, RAB5C, 117017475 [RAB5A]) --- PIK3C3
* the complex of DYNC1H1 group (DYNC1H1, DYNC2H1, DYNC1I1, DYNC1I2, DYNC1LI2, DYNC1LI1) + RAB7A/RAB7B + RILP --- the complex of TUBAL3 group (TUBAL3, TUBA1A, 117017393 [TUBA], 117025821 [TUBA], 117026321 [TUBA], 117028446 [TUBA], 117028580 [TUBA], 117029314 [TUBA], 117032840 [TUBA]) + TUBB6 group (TUBB6, TUBB1, TUBB, TUBB2B, TUBB4B, TUBB4A, 117026902 [TUBB], 117034714 [TUBB])
* TUBAL3 group --- TUBB6 group

Genes
* PIK3C3 (117011900): phosphatidylinositol 3-kinase catalytic subunit type 3 [K00914; EC 2.7.1.137]
* PIKFYVE (117025879): LOW QUALITY PROTEIN: 1-phosphatidylinositol 3-phosphate 5-kinase [K00921; EC 2.7.1.150]
* PIK3CD (117027443): phosphatidylinositol 4,5-bisphosphate 3-kinase catalytic subunit delta isoform isoform X1 [K00922; EC 2.7.1.153]
* PIK3CA (117035064): phosphatidylinositol 4,5-bisphosphate 3-kinase catalytic subunit alpha isoform [K00922; EC 2.7.1.153]
* PIK3CB (117037029): phosphatidylinositol 4,5-bisphosphate 3-kinase catalytic subunit beta isoform [K00922; EC 2.7.1.153]
* ALPI (117025527): intestinal-type alkaline phosphatase [K01077; EC 3.1.3.1]
* 117025529: intestinal-type alkaline phosphatase-like [K01077; EC 3.1.3.1]
* ALPL (117027550): alkaline phosphatase, tissue-nonspecific isozyme [K01077; EC 3.1.3.1]
* 117024207: cathepsin G-like [K01319; EC 3.4.21.20]
* ELANE (117038398): neutrophil elastase [K01327; EC 3.4.21.37]
* PRTN3 (117037990): myeloblastin [K01350; EC 3.4.21.76]
* CTSB (117037969): cathepsin B isoform X1 [K01363; EC 3.4.22.1]
* 117031635: cathepsin L1-like isoform X1 [K01365; EC 3.4.22.15]
* CTSL (117031971): cathepsin L1 [K01365; EC 3.4.22.15]
* 117032436: cathepsin L1 [K01365; EC 3.4.22.15]
* CTSS (117015222): cathepsin S [K01368; EC 3.4.22.27]
* CTSK (117014590): cathepsin K [K01371; EC 3.4.22.38]
* CTSD (117030592): cathepsin D [K01379; EC 3.4.23.5]
* MMP8 (117031318): neutrophil collagenase [K01402; EC 3.4.24.34]
* MMP9 (117015819): matrix metalloproteinase-9 [K01403; EC 3.4.24.35]
* DNM3 (117014602): dynamin-3 isoform X1 [K01528; EC 3.6.5.5]
* DNM1 (117031950): dynamin-1 isoform X1 [K01528; EC 3.6.5.5]
* ATP6V1H (117033947): V-type proton ATPase subunit H isoform X1 [K02144]
* ATP6V1A (117036068): V-type proton ATPase catalytic subunit A [K02145; EC 7.1.2.2]
* ATP6V0D2 (117033554): V-type H+-transporting ATPase subunit d [K02146]
* ATP6V0D1 (117035287): V-type H+-transporting ATPase subunit d [K02146]
* ATP6V1B1 (117033051): V-type proton ATPase subunit B, kidney isoform [K02147]
* ATP6V1B2 (117038023): LOW QUALITY PROTEIN: V-type proton ATPase subunit B, brain isoform [K02147]
* ATP6V1C2 (117032899): V-type proton ATPase subunit C 2 isoform X1 [K02148]
* ATP6V1C1 (117034032): V-type proton ATPase subunit C 1 [K02148]
* ATP6V1D (117023472): V-type proton ATPase subunit D [K02149]
* 117021067: V-type proton ATPase subunit E 1-like isoform X1 [K02150]
* ATP6V1E1 (117028887): V-type proton ATPase subunit E 1 [K02150]
* ATP6V1E2 (117032756): V-type proton ATPase subunit E 2 [K02150]
* ATP6V1F (117018272): V-type proton ATPase subunit F [K02151]
* ATP6V1G3 (117018613): V-type proton ATPase subunit G 3 [K02152]
* ATP6V1G2 (117020879): V-type proton ATPase subunit G 2 [K02152]
* ATP6V1G1 (117032408): V-type proton ATPase subunit G 1 [K02152]
* 117016120: V-type H+-transporting ATPase subunit e [K02153]
* ATP6V0E1 (117016990): V-type H+-transporting ATPase subunit e [K02153]
* ATP6V0E2 (117017975): V-type H+-transporting ATPase subunit e [K02153]
* ATP6V0A1 (117013069): V-type proton ATPase 116 kDa subunit a isoform X1 [K02154]
* ATP6V0A2 (117017509): V-type proton ATPase 116 kDa subunit a [K02154]
* ATP6V0A4 (117018075): V-type proton ATPase 116 kDa subunit a isoform X1 [K02154]
* 117029896: LOW QUALITY PROTEIN: V-type proton ATPase 116 kDa subunit a-like [K02154]
* TCIRG1 (117031090): V-type proton ATPase 116 kDa subunit a [K02154]
* ATP6V0C (117019552): V-type H+-transporting ATPase 16kDa proteolipid subunit [K02155]
* PIK3R1 (117024531): phosphatidylinositol 3-kinase regulatory subunit alpha isoform X1 [K02649]
* PIK3R3 (117027160): phosphoinositide-3-kinase regulatory subunit alpha/beta/delta [K02649]
* PIK3R2 (117038261): phosphatidylinositol 3-kinase regulatory subunit beta isoform X1 [K02649]
* ATP6V0B (117027510): V-type H+-transporting ATPase 21kDa proteolipid subunit [K03661]
* ATP6AP1 (117028408): V-type H+-transporting ATPase S1 subunit [K03662]
* C3 (117037783): complement C3 [K03990]
* 117035873: mannose-binding lectin [K03991]
* MBL2 (117036120): mannose-binding lectin [K03991]
* CR1 (117015038): LOW QUALITY PROTEIN: complement receptor type 1 [K04011]
* CD14 (117016395): monocyte differentiation antigen CD14 [K04391]
* RAC1 (117016447): ras-related C3 botulinum toxin substrate 1 [K04392]
* DCTN1 (117033400): dynactin subunit 1 isoform X1 [K04648]
* THBS3 (117015102): thrombospondin-3 isoform X1 [K04659]
* THBS2 (117019072): thrombospondin-2 [K04659]
* THBS4 (117025357): thrombospondin-4 [K04659]
* COMP (117037894): cartilage oligomeric matrix protein [K04659]
* CFTR (117018340): cystic fibrosis transmembrane conductance regulator [K05031; EC 5.6.1.6]
* TLR1 (117022265): toll-like receptor 1 [K05398]
* TAP1 (117020460): antigen peptide transporter 1 [K05653; EC 7.4.2.14]
* TAP2 (117020489): antigen peptide transporter 2 [K05654; EC 7.4.2.14]
* ACTG1 (117013189): actin, cytoplasmic 2 [K05692]
* ACTB (117016810): actin, cytoplasmic 1 [K05692]
* ITGB1 (117022297): LOW QUALITY PROTEIN: integrin beta-1 [K05719]
* SYK (117031968): tyrosine-protein kinase SYK [K05855; EC 2.7.10.2]
* CD36 (117012184): platelet glycoprotein 4 isoform X1 [K06259]
* ITGAM (117019454): integrin alpha-M [K06461]
* FCGR3A (117014648): low affinity immunoglobulin gamma Fc region receptor III-A [K06463]
* ITGB2 (117036801): integrin beta-2 [K06464]
* ITGA2 (117025275): integrin alpha-2 [K06481]
* ITGA5 (117028364): integrin alpha-5 [K06484]
* ITGAV (117025896): integrin alpha-V isoform X1 [K06487]
* ITGB3 (117013435): integrin beta-3 [K06493]
* CD63 (117029412): CD63 antigen [K06497]
* FCGR1A (117015259): high affinity immunoglobulin gamma Fc receptor I isoform X1 [K06498]
* FCAR (117034879): immunoglobulin alpha Fc receptor [K06513]
* LAMP2 (117020715): lysosome-associated membrane glycoprotein 2 isoform X1 [K06528]
* LAMP1 (117021317): lysosome-associated membrane glycoprotein 1 isoform X1 [K06528]
* MSR1 (117021777): macrophage scavenger receptor types I and II isoform X1 [K06558]
* MRC2 (117013721): C-type mannose receptor 2 [K06560]
* MRC1 (117019222): macrophage mannose receptor 1 [K06560]
* PLA2R1 (117026073): secretory phospholipase A2 receptor [K06560]
* 117037980: CD209 antigen-like protein 2 [K06563]
* ITGB5 (117035495): integrin beta-5 [K06588]
* 117015736: class I histocompatibility antigen, Gogo-B*0101 alpha chain-like [K06751]
* 117016891: H-2 class I histocompatibility antigen, Q8 alpha chain-like isoform X1 [K06751]
* 117017037: BOLA class I histocompatibility antigen, alpha chain BL3-7-like [K06751]
* 117017804: patr class I histocompatibility antigen, A-126 alpha chain-like [K06751]
* 117018545: popy Class I histocompatibility antigen, A-1 alpha chain-like [K06751]
* 117018863: patr class I histocompatibility antigen, A-126 alpha chain-like isoform X1 [K06751]
* 117019974: popy Class I histocompatibility antigen, A-1 alpha chain-like isoform X1 [K06751]
* 117020241: patr class I histocompatibility antigen, A-126 alpha chain-like [K06751]
* 117020242: class I histocompatibility antigen, Gogo-B*0102 alpha chain-like isoform X1 [K06751]
* 117020243: class I histocompatibility antigen, Gogo-B*0102 alpha chain-like isoform X1 [K06751]
* 117020244: class I histocompatibility antigen, Gogo-B*0103 alpha chain-like isoform X1 [K06751]
* 117020250: class I histocompatibility antigen, Gogo-B*0101 alpha chain-like [K06751]
* 117020264: HLA class I histocompatibility antigen, A alpha chain-like [K06751]
* 117020383: patr class I histocompatibility antigen, A-126 alpha chain-like isoform X1 [K06751]
* 117015119: HLA class II histocompatibility antigen, DO alpha chain [K06752]
* 117015356: HLA class II histocompatibility antigen, DP beta 1 chain-like [K06752]
* 117016873: HLA class II histocompatibility antigen, DQ beta 1 chain-like [K06752]
* 117016880: HLA class II histocompatibility antigen, DQ beta 1 chain-like [K06752]
* 117016884: HLA class II histocompatibility antigen, DQ alpha 2 chain-like [K06752]
* 117020172: DLA class II histocompatibility antigen, DR-1 beta chain-like isoform X1 [K06752]
* 117020208: DLA class II histocompatibility antigen, DR-1 beta chain-like [K06752]
* 117020364: HLA class II histocompatibility antigen, DP alpha 1 chain [K06752]
* 117020754: HLA class II histocompatibility antigen, DR alpha chain [K06752]
* 117020887: HLA class II histocompatibility antigen, DO beta chain isoform X1 [K06752]
* 117020899: HLA class II histocompatibility antigen, DQ alpha 2 chain-like [K06752]
* 117024085: immunoglobulin heavy chain [K06856]
* SEC61G (117012073): protein transport protein SEC61 subunit gamma and related proteins [K07342]
* 117026258: protein transport protein SEC61 subunit gamma and related proteins [K07342]
* 117017393: tubulin alpha-3 chain isoform X1 [K07374]
* TUBAL3 (117019085): tubulin alpha chain-like 3 isoform X1 [K07374]
* 117025821: tubulin alpha-4A chain [K07374]
* 117026321: tubulin alpha-8 chain-like [K07374]
* TUBA1A (117028445): tubulin alpha-1A chain [K07374]
* 117028446: tubulin alpha-1C chain [K07374]
* 117028580: tubulin alpha-1B chain [K07374]
* 117029314: tubulin alpha-8 chain [K07374]
* 117032840: LOW QUALITY PROTEIN: tubulin alpha chain-like [K07374]
* TUBB6 (117011855): tubulin beta-6 chain [K07375]
* TUBB1 (117015786): tubulin beta-1 chain [K07375]
* TUBB (117020237): tubulin beta chain [K07375]
* TUBB2B (117026901): tubulin beta-2B chain [K07375]
* 117026902: tubulin beta-2A chain [K07375]
* TUBB4B (117032187): tubulin beta-4B chain [K07375]
* 117034714: tubulin beta-3 chain [K07375]
* TUBB4A (117037616): tubulin beta-4A chain [K07375]
* RAC2 (117029121): ras-related C3 botulinum toxin substrate 2 [K07860]
* RAB27A (117023657): Ras-related protein Rab-27A [K07885]
* RAB27B (117011847): ras-related protein Rab-27B [K07886]
* 117017475: ras-related protein Rab-5A-like [K07887]
* RAB5A (117036886): ras-related protein Rab-5A [K07887]
* RAB5B (117028351): ras-related protein Rab-5B isoform X1 [K07888]
* RAB5C (117013111): ras-related protein Rab-5C [K07889]
* RAB7A (117011646): ras-related protein Rab-7a [K07897; EC 3.6.5.2]
* RAB7B (117015410): Ras-related protein Rab-7B [K07898]
* 117035466: cytochrome b-245 light chain [K08009]
* NCF2 (117015215): neutrophil cytosol factor 2 [K08010]
* NCF1 (117025330): neutrophil cytosol factor 1 isoform X1 [K08011]
* NCF4 (117028328): neutrophil cytosol factor 4 [K08012]
* CANX (117016598): calnexin [K08054]
* 117027070: LOW QUALITY PROTEIN: calreticulin-like [K08057]
* CALR (117038294): calreticulin [K08057]
* PIK3R4 (117037157): phosphoinositide 3-kinase regulatory subunit 4 [K08333; EC 2.7.11.1]
* BECN1 (117013838): beclin-1 isoform X1 [K08334]
* BECN2 (117018710): beclin-2 [K08334]
* ATG12 (117024749): ubiquitin-like protein ATG12 [K08336]
* ATG7 (117037153): ubiquitin-like modifier-activating enzyme ATG7 [K08337]
* ATG5 (117020547): autophagy protein 5 [K08339]
* GABARAP (117012872): gamma-aminobutyric acid receptor-associated protein [K08341]
* GABARAPL1 (117029054): gamma-aminobutyric acid receptor-associated protein-like 1 [K08341]
* GABARAPL2 (117034497): gamma-aminobutyric acid receptor-associated protein-like 2 [K08341]
* ATG4A (117022441): cysteine protease ATG4A isoform X1 [K08342; EC 3.4.22.-]
* ATG4B (117026229): cysteine protease ATG4B [K08342; EC 3.4.22.-]
* ATG4C (117027651): cysteine protease ATG4C isoform X1 [K08342; EC 3.4.22.-]
* ATG4D (117037938): cysteine protease ATG4D isoform X1 [K08342; EC 3.4.22.-]
* ATG3 (117034634): ubiquitin-like-conjugating enzyme ATG3 [K08343]
* STX7 (117020622): syntaxin-7 isoform X1 [K08488]
* STX18 (117022019): syntaxin 18 [K08492]
* SNAP23 (117023090): synaptosomal-associated protein 23 isoform X1 [K08508]
* 117021978: vesicle-associated membrane protein 711-like [K08515]
* VAMP7 (117025214): vesicle-associated membrane protein 7 [K08515]
* SEC22B (117015214): vesicle transport protein SEC22 [K08517]
* OLR1 (117028674): oxidised low-density lipoprotein receptor 1 [K08763]
* SEC61B (117032214): protein transport protein SEC61 subunit beta [K09481]
* COLEC12 (117011918): collectin sub-family member 12 [K10062]
* 117036194: pulmonary surfactant-associated protein A [K10067]
* SFTPD (117036117): pulmonary surfactant-associated protein D [K10068]
* CLEC7A (117028051): C-type lectin domain family 7 member A isoform X1 [K10074]
* M6PR (117028285): cation-dependent mannose-6-phosphate receptor [K10089]
* FCN3 (117026782): ficolin [K10104]
* 117031588: ficolin [K10104]
* FCN2 (117032514): ficolin [K10104]
* TLR2 (117037546): toll-like receptor 2 [K10159]
* TLR4 (117032253): toll-like receptor 4 [K10160]
* TLR6 (117022264): toll-like receptor 6 [K10169]
* DYNC1H1 (117023416): cytoplasmic dynein 1 heavy chain 1 [K10413]
* DYNC2H1 (117030540): cytoplasmic dynein 2 heavy chain 1 isoform X1 [K10414]
* DYNC1I1 (117012443): cytoplasmic dynein 1 intermediate chain 1 isoform X1 [K10415]
* DYNC1I2 (117026114): cytoplasmic dynein 1 intermediate chain 2 isoform X1 [K10415]
* DYNC1LI2 (117034698): cytoplasmic dynein 1 light intermediate chain 2 isoform X1 [K10416]
* DYNC1LI1 (117037092): cytoplasmic dynein 1 light intermediate chain 1 isoform X1 [K10416]
* DYNC2LI1 (117032680): cytoplasmic dynein 2 light intermediate chain 1 [K10417]
* DYNLL1 (117017886): dynein light chain 1, cytoplasmic [K10418]
* DYNLRB1 (117016000): dynein light chain roadblock-type [K10419]
* 117027113: dynein light chain roadblock-type [K10419]
* DYNLRB2 (117034367): dynein light chain roadblock-type [K10419]
* 117038417: dynein light chain roadblock-type [K10419]
* DYNLT1 (117017656): dynein light chain Tctex-type 1/3 [K10420]
* 117018833: dynein light chain Tctex-type 1/3 [K10420]
* DYNLT3 (117030079): dynein light chain Tctex-type 1/3 [K10420]
* 117038247: dynein light chain Tctex-type 1/3 [K10420]
* DCTN2 (117028147): dynactin subunit 2 isoform X1 [K10424]
* DCTN3 (117032242): dynactin subunit 3 [K10425]
* DCTN4 (117016556): dynactin subunit 4 [K10426]
* DCTN5 (117019601): dynactin subunit 5 [K10427]
* DCTN6 (117021719): dynactin subunit 6 [K10428]
* MAP1LC3A (117016001): microtubule-associated protein 1 light chain [K10435]
* MAP1LC3C (117018628): microtubule-associated protein 1 light chain [K10435]
* MAP1LC3B (117034291): microtubule-associated protein 1 light chain [K10435]
* MPO (117013909): myeloperoxidase [K10789; EC 1.11.2.2]
* SEC61A1 (117011664): protein transport protein SEC61 subunit alpha [K10956]
* SEC61A2 (117019197): protein transport protein SEC61 subunit alpha [K10956]
* ANPEP (117018907): aminopeptidase N [K11140; EC 3.4.11.2]
* HGS (117013764): hepatocyte growth factor-regulated tyrosine kinase substrate [K12182]
* EEA1 (117029159): early endosome antigen 1 [K12478]
* FCGR2B (117014583): low affinity immunoglobulin gamma Fc region receptor II-b [K12560]
* NOS1 (117017522): nitric oxide synthase, brain isoform X1 [K13240; EC 1.14.13.39]
* STX4 (117019874): syntaxin-4 [K13502]
* VAMP2 (117013790): vesicle-associated membrane protein 2 [K13504]
* VAMP3 (117027493): vesicle-associated membrane protein 3 [K13505]
* STX12 (117026733): syntaxin-12 [K13813]
* RILP (117013752): Rab-interacting lysosomal protein [K13883]
* MARCO (117026332): macrophage receptor with collagenous structure [K13884]
* SCARB1 (117017646): scavenger receptor class B member 1 isoform X1 [K13885]
* 117028801: LOW QUALITY PROTEIN: lysozyme C, milk isozyme-like [K13915; EC 3.2.1.17]
* LYZ (117029276): lysozyme C [K13915; EC 3.2.1.17]
* ALB (117022302): serum albumin [K16141]
* ACTR1B (117019312): beta-centractin [K16575]
* ACTR1A (117036404): alpha-centractin [K16575]
* ACTR10 (117023828): actin-related protein 10 [K16576]
* THBS1 (117023582): thrombospondin-1 [K16857]
* LTF (117037150): lactotransferrin [K17283; EC 3.4.21.-]
* ATG16L1 (117025843): autophagy-related protein 16-1 isoform X1 [K17890]
* RUBCN (117033622): run domain Beclin-1 interacting and cysteine-rich containing protein [K19330]
* RABGEF1 (117025183): Rab5 GDP/GTP exchange factor [K20131]
* OSBPL1A (117011667): oxysterol-binding protein-related protein 1/2 [K20174]
* OSBPL2 (117015856): oxysterol-binding protein-related protein 1/2 [K20174]
* VPS11 (117030775): vacuolar protein sorting-associated protein 11 [K20179]
* VPS16 (117015832): vacuolar protein sorting-associated protein 16 [K20180]
* VPS18 (117023821): vacuolar protein sorting-associated protein 18 [K20181]
* VPS33A (117017757): vacuolar protein sorting-associated protein 33A [K20182]
* VPS39 (117023489): Vam6/Vps39-like protein vacuolar protein sorting-associated protein 39 [K20183]
* VPS41 (117012355): vacuolar protein sorting-associated protein 41 [K20184]
* MON1B (117034780): vacuolar fusion protein MON1 [K20195]
* MON1A (117037250): vacuolar fusion protein MON1 [K20195]
* ATG16L2 (117030220): autophagy-related protein 16-2 [K20868]
* LCN2 (117031580): lipocalin 2 [K21129]
* UVRAG (117030282): UV radiation resistance-associated gene protein [K21249]
* CYBB (117023508): cytochrome b-245 heavy chain [K21421; EC 1.-.-.-]
* HVCN1 (117017483): voltage-gated hydrogen channel 1 [K22644]
* DNM2 (117037692): dynamin-2 isoform X1 [K23484; EC 3.6.5.5]
* AZU1 (117038282): azurocidin [K24665]
* BPI (117016303): bactericidal permeability-increasing protein [K25374]
* TIMD4 (117017100): T-cell immunoglobulin and mucin domain-containing protein 4 [K26936]
* CCZ1 (117016637): vacuolar fusion protein CCZ1, animal type [K27045]
* GAPVD1 (117031728): GTPase-activating protein and VPS9 domain-containing protein 1 [K27566]
